A KEGG organism pathway
Organism: Geomonas oryzisoli (Prokaryotes > Bacteria > Thermodesulfobacteriota > Geomonas)
Derived from the reference map by orthology, which does not show that the pathway is active here.
Only part of this genome's gene assignments is listed here.

## Reaction sequence 1
1) UMP <=> UDP. ATP + UMP <=> ADP + UDP (R00158, EC 2.7.4.22). Catalysed by uridylate kinase: pyrH (KP004_07020).
2) UDP <=> UTP. ATP + UDP <=> ADP + UTP (R00156, EC 2.7.4.6). Catalysed by nucleoside-diphosphate kinase: ndk (KP004_11880).
3) UTP => CTP. ATP + UTP + Ammonia <=> ADP + Orthophosphate + CTP (R00571, EC 6.3.4.2). Catalysed by CTP synthase: KP004_12150. Alternatively: ATP + UTP + L-Glutamine + H2O <=> ADP + Orthophosphate + CTP + L-Glutamate (R00573, EC 6.3.4.2). Catalysed by CTP synthase: KP004_12150.
4) CTP <=> CDP. ATP + CDP <=> ADP + CTP (R00570, EC 2.7.4.6). Catalysed by nucleoside-diphosphate kinase: ndk.

## Reaction sequence 2
1) L-Glutamine => Carbamoyl phosphate. 2 ATP + L-Glutamine + HCO3- + H2O <=> 2 ADP + Orthophosphate + L-Glutamate + Carbamoyl phosphate (R00575, EC 6.3.5.5). Catalysed by carbamoyl-phosphate synthase large subunit: carB (KP004_11165); carbamoyl-phosphate synthase small subunit: carA (KP004_11175).
2) Carbamoyl phosphate => N-Carbamoyl-L-aspartate. Carbamoyl phosphate + L-Aspartate <=> Orthophosphate + N-Carbamoyl-L-aspartate (R01397, EC 2.1.3.2). Catalysed by aspartate carbamoyltransferase catalytic subunit: KP004_11185.
3) N-Carbamoyl-L-aspartate <=> (S)-Dihydroorotate. (S)-Dihydroorotate + H2O <=> N-Carbamoyl-L-aspartate (R01993, EC 3.5.2.3). Catalysed by dihydroorotase: KP004_11180.
4) (S)-Dihydroorotate <=> Orotate. (S)-Dihydroorotate + NAD+ <=> Orotate + H+ + NADH (R01869, EC 1.3.1.14). Catalysed by dihydroorotate dehydrogenase (NAD+) catalytic subunit: KP004_10950.
5) Orotate + 5-Phospho-alpha-D-ribose 1-diphosphate <=> Orotidine 5'-phosphate. Orotidine 5'-phosphate + Diphosphate <=> Orotate + 5-Phospho-alpha-D-ribose 1-diphosphate (R01870, EC 2.4.2.10). Catalysed by orotate phosphoribosyltransferase: pyrE (KP004_10600).
6) Orotidine 5'-phosphate => UMP. Orotidine 5'-phosphate <=> UMP + CO2 (R00965, EC 4.1.1.23). Catalysed by orotidine-5'-phosphate decarboxylase: pyrF (KP004_06305).

## Reaction sequence 3
1) UDP => dUDP. dUDP + Thioredoxin disulfide + H2O <=> Thioredoxin + UDP (R02018, EC 1.17.4.1). Catalysed by ribonucleoside-diphosphate reductase alpha chain: KP004_14255.
2) dUDP <=> dUTP. ATP + dUDP <=> ADP + dUTP (R02331, EC 2.7.4.6). Catalysed by nucleoside-diphosphate kinase: ndk.
3) dUTP => dUMP. dUTP + H2O <=> dUMP + Diphosphate (R02100, EC 3.6.1.23). Catalysed by dUTP diphosphatase: dut (KP004_13490).
4) dUMP => dTMP. 5,10-Methylenetetrahydrofolate + dUMP + NADPH + H+ <=> Tetrahydrofolate + dTMP + NADP+ (R06613, EC 2.1.1.148). Catalysed by thymidylate synthase (FAD): thyX (KP004_00230).
5) dTMP => dTDP. ATP + dTMP <=> ADP + dTDP (R02094, EC 2.7.4.9). Catalysed by dTMP kinase: tmk (KP004_04485).
6) dTDP <=> dTTP. ATP + dTDP <=> ADP + dTTP (R02093, EC 2.7.4.6). Catalysed by nucleoside-diphosphate kinase: ndk.

## Reaction sequence 4
1) ADP => dADP. dADP + Thioredoxin disulfide + H2O <=> Thioredoxin + ADP (R02017, EC 1.17.4.1). Catalysed by ribonucleoside-diphosphate reductase alpha chain: KP004_14255.
2) dADP => dATP. ATP + dADP <=> ADP + dATP (R01137, EC 2.7.4.6). Catalysed by nucleoside-diphosphate kinase: ndk.
3) New starting compound: GDP => dGDP. dGDP + Thioredoxin disulfide + H2O <=> GDP + Thioredoxin (R02019, EC 1.17.4.1). Catalysed by ribonucleoside-diphosphate reductase alpha chain: KP004_14255.
4) dGDP => dGTP. ATP + dGDP <=> ADP + dGTP (R01857, EC 2.7.4.6). Catalysed by nucleoside-diphosphate kinase: ndk.
5) New starting compound: CDP => dCDP. dCDP + Thioredoxin disulfide + H2O <=> Thioredoxin + CDP (R02024, EC 1.17.4.1). Catalysed by ribonucleoside-diphosphate reductase alpha chain: KP004_14255.
6) dCDP <=> dCTP. ATP + dCDP <=> ADP + dCTP (R02326, EC 2.7.4.6). Catalysed by nucleoside-diphosphate kinase: ndk.
7) New starting compound: UDP => dUDP. Reaction R02018 (KP004_14255), as in step 1 of reaction sequence 3.
8) dUDP <=> dUTP. Reaction R02331 (ndk), as in step 2 of reaction sequence 3.

## Further reactions
3-Oxopropanoate => 3-Hydroxypropanoate. 3-Hydroxypropanoate + NADP+ <=> 3-Oxopropanoate + NADPH + H+ (R09289, EC 1.1.1.-). Catalysed by 3-hydroxy acid dehydrogenase / malonic semialdehyde reductase: KP004_10265.
Uracil => UMP. UMP + Diphosphate <=> Uracil + 5-Phospho-alpha-D-ribose 1-diphosphate (R00966, EC 2.4.2.9). Catalysed by uracil phosphoribosyltransferase: upp (KP004_01520); pyrimidine operon attenuation protein / uracil phosphoribosyltransferase: pyrR (KP004_11190).
UMP => Uridine. UMP + H2O <=> Uridine + Orthophosphate (R00963, EC 3.1.3.5). Catalysed by 5'/3'-nucleotidase: surE (KP004_07400).
Uridine <=> Uracil. Uridine + Orthophosphate <=> Uracil + alpha-D-Ribose 1-phosphate (R01876, EC 2.4.2.2). Catalysed by purine/pyrimidine-nucleoside phosphorylase: KP004_05230.
dUMP => dUDP. ATP + dUMP <=> ADP + dUDP (R02098, EC 2.7.4.9). Catalysed by dTMP kinase: tmk.
dUMP => Deoxyuridine. dUMP + H2O <=> Deoxyuridine + Orthophosphate (R02102, EC 3.1.3.5). Catalysed by 5'/3'-nucleotidase: surE.
dTMP => Thymidine. dTMP + H2O <=> Thymidine + Orthophosphate (R01569, EC 3.1.3.5). Catalysed by 5'/3'-nucleotidase: surE.
Thymidine <=> Thymine + 2-Deoxy-D-ribose 1-phosphate. Thymidine + Orthophosphate <=> Thymine + 2-Deoxy-D-ribose 1-phosphate (R01570, EC 2.4.2.2). Catalysed by purine/pyrimidine-nucleoside phosphorylase: KP004_05230.
dTTP => dTMP. dTTP + H2O <=> dTMP + Diphosphate (R11323, EC 3.6.1.9). Catalysed by nucleoside triphosphate diphosphatase: mazG (KP004_03840).
UTP => UMP. UTP + H2O <=> UMP + Diphosphate (R00662, EC 3.6.1.9). Catalysed by nucleoside triphosphate diphosphatase: mazG.
CTP => CMP. CTP + H2O <=> CMP + Diphosphate (R00515, EC 3.6.1.9). Catalysed by nucleoside triphosphate diphosphatase: mazG.
Cytosine <=> Cytidine. Cytidine + Orthophosphate <=> Cytosine + alpha-D-Ribose 1-phosphate (R02296, EC 2.4.2.2). Catalysed by purine/pyrimidine-nucleoside phosphorylase: KP004_05230.
CMP => Cytidine. CMP + H2O <=> Cytidine + Orthophosphate (R00511, EC 3.1.3.5). Catalysed by 5'/3'-nucleotidase: surE.
CMP <=> CDP. ATP + CMP <=> ADP + CDP (R00512, EC 2.7.4.25). Catalysed by CMP/dCMP kinase: cmk (KP004_04240).
dCMP => dUMP. dCMP + H2O <=> dUMP + Ammonia (R01663, EC 3.5.4.12). Catalysed by dCMP deaminase: KP004_05410.
dCMP => Deoxycytidine. dCMP + H2O <=> Deoxycytidine + Orthophosphate (R01664, EC 3.1.3.5). Catalysed by 5'/3'-nucleotidase: surE.
dCMP <=> dCDP. ATP + dCMP <=> ADP + dCDP (R01665, EC 2.7.4.25). Catalysed by CMP/dCMP kinase: cmk.
2'-Deoxy-5-hydroxymethylcytidine-5'-diphosphate => 2'-Deoxy-5-hydroxymethylcytidine-5'-triphosphate. 2'-Deoxy-5-hydroxymethylcytidine-5'-diphosphate + ATP <=> 2'-Deoxy-5-hydroxymethylcytidine-5'-triphosphate + ADP (R00139, EC 2.7.4.6). Catalysed by nucleoside-diphosphate kinase: ndk.
dCTP => dUTP. dCTP + H2O <=> dUTP + Ammonia (R02325, EC 3.5.4.13). Catalysed by dCTP deaminase: dcd (KP004_20790).
2',3'-Cyclic UMP => 3'-UMP. 2',3'-Cyclic UMP + H2O <=> 3'-UMP (R03538, EC 3.1.4.16). Catalysed by 2',3'-cyclic-nucleotide 2'-phosphodiesterase: KP004_15415.
3'-UMP => Uridine. 3'-UMP + H2O <=> Uridine + Orthophosphate (R01877, EC 3.1.3.6). Catalysed by 5'/3'-nucleotidase: surE.
2',3'-Cyclic CMP => 3'-CMP. 2',3'-Cyclic CMP + H2O <=> 3'-CMP (R03929, EC 3.1.4.16). Catalysed by 2',3'-cyclic-nucleotide 2'-phosphodiesterase: KP004_15415.
3'-CMP => Cytidine. 3'-CMP + H2O <=> Cytidine + Orthophosphate (R02370, EC 3.1.3.6). Catalysed by 5'/3'-nucleotidase: surE.

Name of this pathway: Pyrimidine metabolism - Geomonas oryzisoli
KEGG pathway ger00240
Class: Metabolism > Nucleotide metabolism

## Modules complete in this genome
Pyrimidine ribonucleotide biosynthesis, UMP => UDP/UTP,CDP/CTP (M00052)
